GDP-L-fucose biosynthesis via de novo pathway in Porphyromonas asaccharolytica DSM 20707

Class: Nucleotide-sugar biosynthesis. Proteins placed by automatic annotation (unreviewed entries).

Sub-pathway: GDP-L-fucose from GDP-alpha-D-mannose
Step 2 of 2: GDP-L-fucose synthase (EC 1.1.1.271). Genes: fcl (Poras_0433, F4KN49)
  GDP-beta-L-fucose + NADP(+) = GDP-4-dehydro-alpha-D-rhamnose + NADPH + H(+) [RHEA:18885]
